Organism: Rattus norvegicus (translated from human by orthology)
Evidence: text mining, prediction, high-throughput screens or automatic expansion of pathway diagrams; not curated as such by hand

Text-mined or predicted regulation:
Transcription factors without a cited paper, each regulates transcription of [this gene product]: A0A8I5ZMQ8 [ENCODE-proximal, PAZAR, DoRothEA confidence D]; A0A8I6ASJ8 [ENCODE-proximal, ReMap, DoRothEA confidence D]; A6HTZ6, A6IQQ6, A6JL60, Esr2, Etv1, Klf5, Mxi1, Smad5 [ReMap, DoRothEA confidence D]; A6IHU9, Egr1, Fos, Foxp1, Mitf, Prdm14, Tfap2c, Zfp263 [PAZAR, DoRothEA confidence D]; A6JIQ4, Bclaf1 [ENCODE-proximal]; E2f4 [ARACNe-GTEx, PAZAR, DoRothEA confidence D]; Ets1 [PAZAR, ReMap, DoRothEA confidence B]; Sp4 [JASPAR, ReMap, DoRothEA confidence C]

Target: Mus81
Identifier: Q4KM32
Protein name: Structure-specific endonuclease subunit MUS81